EMBL GEMs Grimontia indica AK16: Cofactor and Prosthetic Group Biosynthesis
Organism: Grimontia indica AK16
161 reactions and 166 genes.
The model file names no subsystems; reactions are grouped by the subsystem or pathway that their identifiers have in BiGG, VMH, KEGG or MetaCyc, so a group may be only a fragment of its pathway.

- Chorismate + L-Glutamine -> 4-amino-4-deoxychorismate + L-Glutamate in the cytosol. 4-amino-4-deoxychorismate synthase (EC 2.6.1.85), encoded by WP_002541363.1 and WP_083939804.1.
- 4-amino-4-deoxychorismate -> 4-Aminobenzoate + H+ + Pyruvate in the cytosol. 4-aminobenzoate synthase (EC 4.1.3.38), encoded by WP_002541729.1 or WP_002541730.1.
- 4-Aminobenzoate + 6-hydroxymethyl-dihydropterin pyrophosphate -> Dihydropteroate + Diphosphate in the cytosol. Dihydropteroate synthase (EC 2.5.1.15), encoded by WP_002540332.1.
- ATP + Dihydropteroate + L-Glutamate -> ADP + 7,8-Dihydrofolate + H+ + Phosphate in the cytosol. Dihydrofolate synthase (EC 6.3.2.17), encoded by WP_002537789.1.
- 7,8-Dihydrofolate + H+ + NADPH <-> NADP+ + 5,6,7,8-Tetrahydrofolate in the cytosol. Dihydrofolate reductase (EC 1.5.1.3), encoded by WP_002535748.1 or WP_002536473.1 or WP_002539372.1.
- Glyceraldehyde 3-phosphate + H+ + Pyruvate -> CO2 + 1-deoxy-D-xylulose 5-phosphate in the cytosol. 1-deoxy-D-xylulose 5-phosphate synthase (EC 2.2.1.7), encoded by WP_002537007.1.
- 1-deoxy-D-xylulose 5-phosphate + H+ + NADPH -> 2-C-methyl-D-erythritol 4-phosphate + NADP+ in the cytosol. 1-deoxy-D-xylulose reductoisomerase (EC 1.1.1.267), encoded by WP_002536384.1.
- 2-C-methyl-D-erythritol 4-phosphate + CTP + H+ -> 4-(cytidine 5'-diphospho)-2-C-methyl-D-erythritol + Diphosphate in the cytosol. 2-C-methyl-D-erythritol 4-phosphate cytidylyltransferase (EC 2.7.7.60), encoded by WP_002537578.1.
- 4-(cytidine 5'-diphospho)-2-C-methyl-D-erythritol + ATP -> 2-phospho-4-(cytidine 5'-diphospho)-2-C-methyl-D-erythritol + ADP + H+ in the cytosol. 4-(cytidine 5'-diphospho)-2-C-methyl-D-erythritol kinase (EC 2.7.1.148), encoded by WP_039850622.1.
- 2-phospho-4-(cytidine 5'-diphospho)-2-C-methyl-D-erythritol -> 2-C-methyl-D-erythritol 2,4-cyclodiphosphate + CMP in the cytosol. 2-C-methyl-D-erythritol 2,4-cyclodiphosphate synthase (EC 4.6.1.12), encoded by WP_002537579.1.
- 2-C-methyl-D-erythritol 2,4-cyclodiphosphate + NADH -> 1-hydroxy-2-methyl-2-(E)-butenyl 4-diphosphate + H2O + NAD+ in the cytosol. 2C-methyl-D-erythritol 2,4 cyclodiphosphate dehydratase, encoded by WP_002536953.1.
- H+ + 1-hydroxy-2-methyl-2-(E)-butenyl 4-diphosphate + NADH -> Dimethylallyl diphosphate + H2O + NAD+ in the cytosol. 1-hydroxy-2-methyl-2-(E)-butenyl 4-diphosphate reductase (dmpp) (EC 1.17.1.2), encoded by WP_002539243.1 or WP_002540347.1.
- Dimethylallyl diphosphate + Isopentenyl diphosphate -> Geranyl diphosphate + Diphosphate in the cytosol. Dimethylallyltranstransferase (EC 2.5.1.1), encoded by WP_002537008.1.
- Geranyl diphosphate + Isopentenyl diphosphate -> Farnesyl diphosphate + Diphosphate in the cytosol. Geranyltranstransferase (EC 2.5.1.10), encoded by WP_002537008.1.
- Farnesyl diphosphate + H2O + Protoheme -> Heme O + Diphosphate in the cytosol. Heme O synthase (EC 2.5.1.-), encoded by WP_002535386.1.
- Farnesyl diphosphate + 5 Isopentenyl diphosphate -> All-trans-Octaprenyl diphosphate + 5 Diphosphate in the cytosol. Octaprenyl pyrophosphate synthase (EC 2.5.1.90), encoded by WP_039849616.1.
- 1,4-Dihydroxy-2-naphthoate + H+ + All-trans-Octaprenyl diphosphate -> 2-Demethylmenaquinol 8 + CO2 + Diphosphate in the cytosol. 1,4-dihydroxy-2-naphthoate octaprenyltransferase (EC 2.5.1.74), encoded by WP_002535262.1.
- 2-Demethylmenaquinol 8 + S-Adenosyl-L-methionine -> S-Adenosyl-L-homocysteine + H+ + Menaquinol 8 in the cytosol. S-adenosylmethione:2-demthylmenaquinole methyltransferase (menaquinone 8) (EC 2.1.1.163), encoded by WP_002535110.1 or WP_039850464.1.
- 4-Hydroxybenzoate + All-trans-Octaprenyl diphosphate -> 3-Octaprenyl-4-hydroxybenzoate + Diphosphate in the cytosol. Hydroxybenzoate octaprenyltransferase (EC 2.5.1.39), encoded by WP_002535404.1.
- 3-Octaprenyl-4-hydroxybenzoate + H+ -> 2-Octaprenylphenol + CO2 in the cytosol. Octaprenyl-hydroxybenzoate decarboxylase (EC 4.1.1.98), encoded by WP_002535465.1.
- 2-Octaprenylphenol + 0.5 O2 -> 2-Octaprenyl-6-hydroxyphenol in the cytosol. 2-Octaprenylphenol hydroxylase, encoded by WP_002541585.1.
- Farnesyl diphosphate + 8 Isopentenyl diphosphate -> 8 Diphosphate + Undecaprenyl diphosphate in the cytosol. Undecaprenyl diphosphate synthase (EC 2.5.1, 2.5.1.31, 2.5.1.), encoded by WP_002536381.1.
- Isopentenyl diphosphate <-> Dimethylallyl diphosphate in the cytosol. Isopentenyl-diphosphate D-isomerase (EC 5.3.3.2), encoded by WP_002537627.1.
- H+ + 1-hydroxy-2-methyl-2-(E)-butenyl 4-diphosphate + NADH -> H2O + Isopentenyl diphosphate + NAD+ in the cytosol. 1-hydroxy-2-methyl-2-(E)-butenyl 4-diphosphate reductase (ipdp) (EC 1.17.1.2), encoded by WP_002539243.1 or WP_002540347.1.
- 2-C-methyl-D-erythritol 2,4-cyclodiphosphate + 2 Flavodoxin reduced + H+ -> 2 Flavodoxin semi oxidized + 1-hydroxy-2-methyl-2-(E)-butenyl 4-diphosphate + H2O in the cytosol. 2C-methyl-D-erythritol 2,4 cyclodiphosphate dehydratase, encoded by (WP_002536953.1 and WP_002539577.1) or (WP_002536953.1 and WP_002540390.1).
- 1-deoxy-D-xylulose 5-phosphate + NAD+ + O-Phospho-4-hydroxy-L-threonine -> CO2 + H+ + 2 H2O + NADH + Pyridoxine 5'-phosphate + Phosphate in the cytosol. Pyridoxine 5'-phosphate synthase, encoded by WP_039849851.1 or (WP_002537526.1 and WP_039849608.1).
- O2 + Pyridoxine 5'-phosphate -> Hydrogen peroxide + Pyridoxal 5'-phosphate in the cytosol. Pyridoxine 5'-phosphate oxidase (EC 1.4.3.5), encoded by WP_002542603.1.
- D-Alanine + Pyridoxal 5'-phosphate -> Pyridoxamine 5'-phosphate + Pyruvate in the cytosol. D-alanine transaminase, encoded by WP_002536991.1 or WP_002539327.1 or (WP_002536991.1 and WP_002539327.1).
- H2O + O2 + Pyridoxamine 5'-phosphate -> Hydrogen peroxide + Ammonium + Pyridoxal 5'-phosphate in the cytosol. Pyridoxamine 5'-phosphate oxidase (EC 1.4.3.5), encoded by WP_002542603.1.
- L-Alanine + Pyridoxal 5'-phosphate -> Pyridoxamine 5'-phosphate + Pyruvate in the cytosol. Alanine transaminase, encoded by WP_002536991.1 or WP_002539327.1 or (WP_002536991.1 and WP_002539327.1).
- ATP + L-Cysteine + 1-deoxy-D-xylulose 5-phosphate + L-Tyrosine -> 4-Methyl-5-(2-phosphoethyl)-thiazole + L-Alanine + AMP + CO2 + H+ + H2O + Diphosphate + 4-Hydroxy-benzyl alcohol in the cytosol. Thiazole phosphate synthesis, encoded by WP_002537002.1 or (WP_002537015.1 and WP_002537016.1 and WP_002541594.1 and WP_002541595.1 and WP_002541598.1) or (WP_002536935.1 and WP_002537015.1 and WP_002541594.1 and WP_002541595.1 and WP_002541596.1 and WP_002541598.1).
- 2-Methyl-4-amino-5-hydroxymethylpyrimidine diphosphate + 4-Methyl-5-(2-phosphoethyl)-thiazole + H+ -> Diphosphate + Thiamin monophosphate in the cytosol. Thiamine-phosphate diphosphorylase (EC 2.5.1.3), encoded by WP_002539089.1 or WP_002539092.1 or WP_002541599.1.
- ATP + Thiamin monophosphate -> ADP + Thiamine diphosphate in the cytosol. Thiamine-phosphate kinase (EC 2.7.4.16), encoded by WP_002537002.1 or WP_002537015.1.
- 2-Oxoglutarate + H+ + Thiamine diphosphate -> CO2 + Succinate semialdehyde-thiamin diphosphate anion in the cytosol. 2-oxoglutarate decarboxylase (EC 4.1.1.71), encoded by WP_002535543.1.
- Isochorismate + Succinate semialdehyde-thiamin diphosphate anion -> 2-Succinyl-6-hydroxy-2,4-cyclohexadiene-1-carboxylate + Pyruvate + Thiamine diphosphate in the cytosol. 2-succinyl-6-hydroxy-2,4-cyclohexadiene 1-carboxylate synthase, encoded by WP_002535543.1.
- 2-Succinyl-6-hydroxy-2,4-cyclohexadiene-1-carboxylate -> H2O + O-Succinylbenzoate in the cytosol. O-succinylbenzoate-CoA synthase (EC 4.2.1.113), encoded by WP_002535538.1.
- ATP + CoA + O-Succinylbenzoate -> AMP + Diphosphate + O-Succinylbenzoyl-CoA in the cytosol. O-succinylbenzoate-CoA ligase (EC 6.2.1.26), encoded by WP_002535537.1 or WP_002535647.1.
- H+ + O-Succinylbenzoyl-CoA -> 1,4-dihydroxy-2-napthoyl-CoA + H2O in the cytosol. 1,4-dihydroxy-2-napthoyl-CoA synthase, encoded by WP_002535540.1.
- 1,4-dihydroxy-2-napthoyl-CoA + H2O -> CoA + 1,4-Dihydroxy-2-naphthoate + H+ in the cytosol. 1,4-dihydroxy-2-napthoyl-CoA thioesterase, encoded by WP_039849944.1.
- O-Succinylbenzoyl-CoA -> CoA + 1,4-Dihydroxy-2-naphthoate in the cytosol. Naphthoate synthase (EC 4.1.3.36), encoded by WP_002535540.1 or WP_002540911.1.
- ATP + Dehydroglycine + 1-deoxy-D-xylulose 5-phosphate + H+ + IscS with bound sulfur + NADPH -> 4-Methyl-5-(2-phosphoethyl)-thiazole + AMP + CO2 + 2 H2O + IscS sulfur acceptor protein + NADP+ + Diphosphate in the cytosol. Thiazole phosphate synthesis, encoded by WP_002536935.1 and WP_002537015.1 and WP_002541594.1 and WP_002541596.1 and WP_002541598.1.
- L-Cysteine + IscS sulfur acceptor protein -> L-Alanine + IscS with bound sulfur in the cytosol. ISC Cysteine desulfuration, encoded by WP_002536935.1.
- [2Fe-1S] desulfurated iron-sulfur cluster + IscS with bound sulfur + IscU scaffold protein -> 4 H+ + IscS sulfur acceptor protein + IscU with bound [2Fe-2S] cluster in the cytosol. ISC [2Fe-2S] regeneration, encoded by WP_002536935.1 and WP_002536937.1.
- FADH2 + 2 Fe2+ + 2 IscS with bound sulfur + IscU with bound [2Fe-2S] cluster -> FAD + 6 H+ + 2 IscS sulfur acceptor protein + IscU with two bound [2Fe-2S] clusters in the cytosol. ISC [2Fe-2S] Synthesis II, encoded by WP_002536935.1 and WP_002536937.1 and WP_039850150.1.
- FADH2 + 2 H+ + IscU with two bound [2Fe-2S] clusters -> FAD + IscU with bound [4Fe-4S] cluster in the cytosol. ISC [4Fe-4S] Reduction, encoded by WP_002536937.1.
- 4 H+ + IscU with bound [4Fe-4S] cluster -> [4Fe-4S] iron-sulfur cluster + IscU scaffold protein in the cytosol. ISC [4Fe-4S] Transfer, encoded by WP_002536937.1 and WP_002536938.1.
- [4Fe-4S] iron-sulfur cluster + 2 S-Adenosyl-L-methionine + H+ + NAD+ + Octanoate (protein bound) -> [2Fe-2S] iron-sulfur cluster + 2 5'-Deoxyadenosine + 2 Fe2+ + Lipoate (protein bound) + 2 L-Methionine + NADH in the cytosol. Lipoate synthase, encoded by WP_002542318.1.
- [2Fe-2S] iron-sulfur cluster + S-Adenosyl-L-methionine + Dethiobiotin -> [2Fe-1S] desulfurated iron-sulfur cluster + Biotin + 5'-Deoxyadenosine + H+ + L-Methionine in the cytosol. Biotin synthase, encoded by WP_002535049.1.
- Dethiobiotin + 2 Sulfur <-> Biotin + Hydrogen sulfide in the cytosol. Biotin synthase (EC 2.8.1.6), no gene assigned.
- 5'-Deoxyadenosine + H2O -> 5'-deoxyribose + Adenine in the cytosol. 5'-deoxyadenosine nuclosidase, encoded by WP_002540425.1.
- Fe2+ + Protoporphyrin -> 2 H+ + Protoheme in the cytosol. Ferrochelatase (EC 4.99.1.1), encoded by WP_002539623.1.
- Fe2+ + Sirohydrochlorin -> 3 H+ + Siroheme in the cytosol. Sirohydrochlorin ferrochelatase (EC 4.99.1.4), encoded by WP_002536514.1.
- 4 H+ + IscU with bound [2Fe-2S] cluster -> [2Fe-2S] iron-sulfur cluster + IscU scaffold protein in the cytosol. ISC [2Fe-2S] Transfer, encoded by WP_002536937.1 and WP_002536938.1.
- IscS with bound sulfur + MoaD Protein with bound AMP + NADH -> AMP + IscS sulfur acceptor protein + MoaD Protein with thiocarboxylate + NAD+ in the cytosol. MoaD sulfuration (nadh, assumed), encoded by WP_002536935.1 and WP_002541946.1.
- Cyclic pyranopterin monophosphate + Cu2+ + 2 MoaD Protein with thiocarboxylate -> 5 H+ + 2 MoaD Protein with carboxylate + Molybdopterin in the cytosol. Molybdopterin synthase, encoded by WP_002541945.1 and WP_002541946.1.
- ATP + H+ + MoaD Protein with carboxylate -> MoaD Protein with bound AMP + Diphosphate in the cytosol. Molybdopterin synthase sulfurylase, encoded by WP_002535024.1 or WP_002536327.1.
- ATP + H+ + Molybdopterin -> Adenylated molybdopterin + Diphosphate in the cytosol. Molybdopterin adenylyltransferase (EC 2.7.7.75), encoded by WP_002541950.1.
- Molybdenum cofactor + Adenylated molybdopterin -> AMP + Bis-molybdenum cofactor + Cu2+ in the cytosol. Bis-molybdenum cofactor synthase, encoded by WP_002535025.1.
- Bis-molybdenum cofactor + GTP + H+ -> Bis-molybdopterin mono-guanine dinucleotide + Diphosphate in the cytosol. Bis-molybdopterin guanine dinucleotide synthase (single GDP), encoded by WP_002542117.1 or WP_002542124.1 or (WP_002539076.1 and WP_002542117.1).
- Bis-molybdopterin mono-guanine dinucleotide + GTP + H+ -> Bis-molybdopterin guanine dinucleotide + Diphosphate in the cytosol. Bis-molybdopterin guanine dinucleotide synthase, encoded by WP_002542117.1 or WP_002542124.1 or (WP_002539076.1 and WP_002542117.1).
- 2 H+ + Molybdate + Adenylated molybdopterin -> AMP + Cu2+ + H2O + Molybdenum cofactor in the cytosol. Molybdenum cofactor synthase, encoded by WP_002535025.1.
- ATP + L-Cysteine + L-Glutamate -> ADP + Gamma-L-Glutamyl-L-cysteine + H+ + Phosphate in the cytosol. Gamma-glutamylcysteine synthetase (EC 6.3.2.2), encoded by WP_002540078.1.
- ATP + Gamma-L-Glutamyl-L-cysteine + Glycine -> ADP + Reduced glutathione + H+ + Phosphate in the cytosol. Glutathione synthetase (EC 6.3.2.3), encoded by WP_002537492.1.
- Formaldehyde + Reduced glutathione <-> Hydroxymethylglutathione in the cytosol. Formaldehyde glutathione ligase (spontaneous) (EC 4.4.1.22), spontaneous (no gene).
- Hydroxymethylglutathione + NAD+ <-> S-Formylglutathione + H+ + NADH in the cytosol. Formaldehyde dehydrogenase (EC 1.1.1, 1.1.1.284), encoded by WP_002536976.1.
- S-Formylglutathione + H2O -> Formate + Reduced glutathione + H+ in the cytosol. S-Formylglutathione hydralase (EC 3.1.2.12), encoded by WP_002536975.1 or WP_002538639.1.
- Oxidized glutathione + H+ + NADPH <-> 2 Reduced glutathione + NADP+ in the cytosol. Glutathione oxidoreductase (EC 1.8.1.7), encoded by WP_002535478.1.
- ATP + L-Glutamate + TRNA (Glu) -> AMP + L-Glutamyl-tRNA(Glu) + Diphosphate in the cytosol. Glutamyl-tRNA synthetase (EC 6.1.1.24), encoded by WP_002537922.1 or WP_039849734.1.
- L-Glutamyl-tRNA(Glu) + H+ + NADPH -> L-Glutamate 1-semialdehyde + NADP+ + TRNA (Glu) in the cytosol. Glutamyl-tRNA reductase (EC 1.2.1.70), encoded by WP_002542404.1.
- L-Glutamate 1-semialdehyde <-> 5-Amino-4-oxopentanoate in the cytosol. Glutamate-1-semialdehyde aminotransferase (EC 5.4.3.8), encoded by WP_002540441.1.
- 2 5-Amino-4-oxopentanoate -> H+ + 2 H2O + Porphobilinogen in the cytosol. Porphobilinogen synthase (EC 4.2.1.24), encoded by WP_002541579.1.
- H2O + 4 Porphobilinogen -> Hydroxymethylbilane + 4 Ammonium in the cytosol. Hydroxymethylbilane synthase (EC 4.3.1.8), encoded by WP_002539659.1.
- Hydroxymethylbilane -> H2O + Uroporphyrinogen III in the cytosol. Uroporphyrinogen-III synthase (EC 4.2.1.75), encoded by WP_002539657.1.
- 2 S-Adenosyl-L-methionine + Uroporphyrinogen III -> 2 S-Adenosyl-L-homocysteine + Dihydrosirohydrochlorin + H+ in the cytosol. Uroporphyrinogen methyltransferase (EC 2.1.1.107), encoded by WP_002536514.1 or WP_002539656.1.
- Dihydrosirohydrochlorin + NAD+ -> H+ + NADH + Sirohydrochlorin in the cytosol. Sirohydrochlorin dehydrogenase (NAD) (EC 1.3.1.76), encoded by WP_002536514.1.
- 4 H+ + Uroporphyrinogen III -> 4 CO2 + Coproporphyrinogen III in the cytosol. Uroporphyrinogen decarboxylase (uroporphyrinogen III) (EC 4.1.1.37), encoded by WP_002542022.1.
- Coproporphyrinogen III + 2 H+ + O2 -> 2 CO2 + 2 H2O + Protoporphyrinogen IX in the cytosol. Coproporphyrinogen oxidase (O2 required) (EC 1.3.3.3), encoded by WP_002540859.1 or WP_039849547.1.
- 1.5 O2 + Protoporphyrinogen IX -> 3 H2O + Protoporphyrin in the cytosol. Protoporphyrinogen oxidase (aerobic) (EC 1.3.3.4), encoded by WP_002540759.1 or WP_002542402.1.
- 3 Fumarate + Protoporphyrinogen IX -> Protoporphyrin + 3 Succinate in the cytosol. Protoporphyrinogen oxidase (anaerobic) (EC 1.3.3.4), encoded by WP_002540759.1.
- 2 S-Adenosyl-L-methionine + Coproporphyrinogen III -> 2 CO2 + 2 5'-Deoxyadenosine + 2 L-Methionine + Protoporphyrinogen IX in the cytosol. Oxygen Independent coproporphyrinogen-III oxidase (EC 1.3.99.22), encoded by WP_002537481.1 or WP_002539701.1.
- L-Glutamate + 2-Oxo-3-hydroxy-4-phosphobutanoate <-> 2-Oxoglutarate + O-Phospho-4-hydroxy-L-threonine in the cytosol. O-Phospho-4-hydroxy-L-threonine:2-oxoglutarate aminotransferase (EC 2.6.1.52), encoded by WP_002539235.1.
- 2-Oxoglutarate + H+ + Isochorismate -> 2-succinyl-5-enolpyruvyl-6-hydroxy-3-cyclohexene-1-carboxylate + CO2 in the cytosol. 2-succinyl-5-enolpyruvyl-6-hydroxy-3-cyclohexene-1-carboxylate synthase (EC 2.2.1.9), encoded by WP_002535543.1.
- 2-succinyl-5-enolpyruvyl-6-hydroxy-3-cyclohexene-1-carboxylate -> 2-Succinyl-6-hydroxy-2,4-cyclohexadiene-1-carboxylate + Pyruvate in the cytosol. 2-succinyl-6-hydroxy-2,4-cyclohexadiene 1-carboxylate synthase (EC 4.2.99.20), encoded by WP_002535542.1.
- H2O + O-Phospho-4-hydroxy-L-threonine -> 4-Hydroxy-L-threonine + Phosphate in the cytosol. 4-Hydroxy-L-threonine synthase (EC 4.2.3.1), encoded by WP_002540406.1.
- 4-Hydroxy-L-threonine + ATP -> ADP + H+ + O-Phospho-4-hydroxy-L-threonine in the cytosol. 4-Hydroxy-L-threonine kinase (EC 2.7.1), encoded by WP_002540407.1.
- 2-Demethylmenaquinone 8 + S-Adenosyl-L-methionine -> S-Adenosyl-L-homocysteine + H+ + Menaquinone 8 in the cytosol. S-adenosylmethione:2-demethylmenaquinone methyltransferase, encoded by WP_002535263.1 or WP_039850464.1.
- L-Aspartate + Menaquinone 8 -> H+ + Iminoaspartate + Menaquinol 8 in the cytosol. L-aspartate oxidase, encoded by WP_002537516.1.
- Dihydroxyacetone phosphate + Iminoaspartate -> 2 H2O + Phosphate + Quinolinate in the cytosol. Quinolinate synthase (EC 2.5.1.72), encoded by WP_039849941.1.
- 2 H+ + 5-Phospho-alpha-D-ribose 1-diphosphate + Quinolinate -> CO2 + Nicotinate D-ribonucleotide + Diphosphate in the cytosol. Nicotinate-nucleotide diphosphorylase (carboxylating) (EC 2.4.2.19), encoded by WP_002537400.1.
- 5-amino-1-(5-phospho-D-ribosyl)imidazole + H2O -> 4-Amino-2-methyl-5-phosphomethylpyrimidine + 2 Formate + 4 H+ in the cytosol. 4-amino-2-methyl-5-phosphomethylpyrimidine synthetase, encoded by WP_002541600.1.
- 4-Amino-2-methyl-5-phosphomethylpyrimidine + ATP -> 2-Methyl-4-amino-5-hydroxymethylpyrimidine diphosphate + ADP in the cytosol. Phosphomethylpyrimidine kinase (EC 2.7.4.7), encoded by WP_002539092.1.
- 5-amino-1-(5-phospho-D-ribosyl)imidazole + H2O + NAD+ -> 4-Amino-2-methyl-5-phosphomethylpyrimidine + 2 Formate + 3 H+ + NADH in the cytosol. 4-amino-2-methyl-5-phosphomethylpyrimidine synthetase, encoded by WP_002541600.1.
- L-Aspartate + H+ -> Beta-Alanine + CO2 in the cytosol. Aspartate 1-decarboxylase (EC 4.1.1.15), encoded by WP_002540226.1.
- Beta-Alanine + ATP + (R)-Pantoate -> AMP + H+ + (R)-Pantothenate + Diphosphate in the cytosol. Pantothenate synthase (EC 6.3.2.1), encoded by WP_002537439.1.
- ATP + (R)-Pantothenate -> D-4'-Phosphopantothenate + ADP + H+ in the cytosol. Pantothenate kinase (EC 2.7.1.33), encoded by WP_002542705.1.
- D-4'-Phosphopantothenate + CTP + L-Cysteine -> N-((R)-4-Phosphopantothenoyl)-L-cysteine + CMP + H+ + Diphosphate in the cytosol. Phosphopantothenate-cysteine ligase (EC 6.3.2.5), encoded by WP_002535347.1.
- N-((R)-4-Phosphopantothenoyl)-L-cysteine + H+ -> CO2 + Pantetheine 4'-phosphate in the cytosol. Phosphopantothenoylcysteine decarboxylase (EC 4.1.1.36), encoded by WP_002535347.1.
- ATP + H+ + Pantetheine 4'-phosphate -> Dephospho-CoA + Diphosphate in the cytosol. Pantetheine-phosphate adenylyltransferase (EC 2.7.7.3), encoded by WP_002535331.1.
- ATP + Dephospho-CoA -> ADP + CoA + H+ in the cytosol. Dephospho-CoA kinase (EC 2.7.1.24), encoded by WP_002537392.1.
- L-Aspartate + Ubiquinone-8 -> H+ + Iminoaspartate + Ubiquinol-8 in the cytosol. L-aspartate oxidase, encoded by WP_002537516.1.
- L-Aspartate + Fumarate -> H+ + Iminoaspartate + Succinate in the cytosol. L-aspartate oxidase (EC 1.5.99), encoded by WP_002537516.1.
- L-Aspartate + O2 -> H+ + Hydrogen peroxide + Iminoaspartate in the cytosol. L-aspartate oxidase (EC 1.4.3.16), encoded by WP_002537516.1.
- L-Cysteine + Dethiobiotin -> L-Alanine + Biotin + 2 H+ in the cytosol. Biotin synthase (ala-L producing), encoded by WP_002535049.1.
- S-Adenosyl-L-methionine + Dethiobiotin + Sulfur -> Biotin + 5'-Deoxyadenosine + H+ + L-Methionine in the cytosol. Biotin synthase (EC 2.8.1.6), encoded by WP_002535049.1.
- ATP + Cobinamide + H+ <-> Adenosyl cobinamide + Inorganic triphosphate in the cytosol. Cobinamide adenyltransferase (EC 2.5.1.17), encoded by WP_002539188.1.
- ATP + Cob(I)alamin + H+ <-> Adenosylcobalamin + Inorganic triphosphate in the cytosol. Cob(I)alamin adenosyltransferase (EC 2.5.1.17), encoded by WP_002539188.1.
- ATP + Cobinamide + H2O -> Adenosyl cobinamide + Phosphate + Diphosphate in the cytosol. Cobinamide adenyltransferase, encoded by WP_002539188.1.
- ATP + Cob(I)alamin + H2O -> Adenosylcobalamin + Phosphate + Diphosphate in the cytosol. Cob(I)alamin adenosyltransferase (EC 2.5.1.17), encoded by WP_002539188.1.
- Chorismate -> 4-Hydroxybenzoate + Pyruvate in the cytosol. Chorismate pyruvate lyase (EC 4.1.3.40), encoded by WP_002535407.1.
- GTP + H2O -> Cyclic pyranopterin monophosphate + Diphosphate in the cytosol. Cyclic pyranopterin monophosphate synthase (EC 4.1.99.18), encoded by WP_002541951.1 and WP_039850558.1.
- D-Ribulose 5-phosphate -> 3,4-dihydroxy-2-butanone 4-phosphate + Formate + H+ in the cytosol. 3,4-Dihydroxy-2-butanone-4-phosphate synthase (EC 4.1.99.12), encoded by WP_002536997.1 or WP_002538010.1 or WP_002540239.1.
- 4-(1-D-Ribitylamino)-5-aminouracil + 3,4-dihydroxy-2-butanone 4-phosphate -> 6,7-Dimethyl-8-(1-D-ribityl)lumazine + 2 H2O + Phosphate in the cytosol. Riboflavin synthase (EC 2.5.1.78), encoded by WP_002536998.1 or WP_002540115.1.
- 2 6,7-Dimethyl-8-(1-D-ribityl)lumazine -> 4-(1-D-Ribitylamino)-5-aminouracil + Riboflavin in the cytosol. Riboflavin synthase (EC 2.5.1.9), encoded by WP_002536995.1 or WP_002536998.1.
- H+ + NADPH + Riboflavin -> NADP+ + Reduced riboflavin in the cytosol. Flavin reductase (EC 1.5.1.41), encoded by WP_002535463.1 or (WP_002539473.1 and WP_002539474.1).
- H+ + NADH + Riboflavin -> NAD+ + Reduced riboflavin in the cytosol. Flavin reductase (NAD) (EC 1.5.1.41), encoded by WP_002535463.1.
- ATP + Riboflavin -> ADP + FMN + H+ in the cytosol. Riboflavin kinase (EC 2.7.1.26), encoded by WP_002540353.1.
- ATP + FMN + H+ -> FAD + Diphosphate in the cytosol. FMN adenylyltransferase (EC 2.7.7.2), encoded by WP_002540353.1.
- FMN + H+ + NADH -> Reduced FMN + NAD+ in the cytosol. FMN reductase (EC 1.5.1.42), encoded by WP_002535463.1 or WP_002539905.1.
- FMN + H+ + NADPH -> Reduced FMN + NADP+ in the cytosol. FMN reductase (EC 1.5.1.39), encoded by WP_002535463.1 or (WP_002539473.1 and WP_002539474.1).
- ATP + 1-deoxy-D-xylulose -> ADP + 1-deoxy-D-xylulose 5-phosphate + H+ in the cytosol. 1-Deoxy-D-xylulose kinase (EC 2.7.1), encoded by WP_002539000.1.
- D-Erythrose 4-phosphate + H2O + NAD+ <-> 4-Phospho-D-erythronate + 2 H+ + NADH in the cytosol. Erythrose 4-phosphate dehydrogenase (EC 1.2.1.72), encoded by WP_002537498.1 or WP_002541068.1 or WP_002542136.1.
- 4-Phospho-D-erythronate + NAD+ <-> H+ + NADH + 2-Oxo-3-hydroxy-4-phosphobutanoate in the cytosol. Erythronate 4-phosphate (4per) dehydrogenase (EC 1.1.1.290), encoded by WP_002537797.1.
- FAD + H+ + NADH -> FADH2 + NAD+ in the cytosol. FAD reductase (EC 1.5.1.45), encoded by WP_002535463.1.
- FAD + H+ + NADPH -> FADH2 + NADP+ in the cytosol. FAD reductase (EC 1.5.1.45), encoded by WP_002539473.1 and WP_002539474.1.
- FADH2 + 2 Fe3+ -> FAD + 2 Fe2+ + 2 H+ in the cytosol. Fe(III) reduction, encoded by WP_002535463.1.
- ATP + GDP -> AMP + H+ + Guanosine 3',5'-bis(diphosphate) in the cytosol. GDP diphosphokinase (EC 2.7.6.5), encoded by WP_002535359.1 or WP_002537558.1.
- H2O + Guanosine 3',5'-bis(diphosphate) -> GDP + Diphosphate in the cytosol. Guanosine-3',5'-bis(diphosphate) 3'-diphosphatase (EC 3.1.7.2), encoded by WP_002535359.1.
- GTP + H2O -> 2-Amino-4-hydroxy-6-(erythro-1,2,3-trihydroxypropyl)dihydropteridine triphosphate + Formate + H+ in the cytosol. GTP cyclohydrolase I (EC 3.5.4.16), encoded by WP_002535026.1.
- 2-Amino-4-hydroxy-6-(erythro-1,2,3-trihydroxypropyl)dihydropteridine triphosphate + H2O -> Dihydroneopterin monophosphate + H+ + Diphosphate in the cytosol. Dihydroneopterin triphosphate pyrophosphatase (EC 3.6.1.67), encoded by WP_002537388.1 or WP_002540369.1 or WP_002541055.1 or WP_039849707.1 or WP_039850164.1.
- Dihydroneopterin monophosphate + H2O -> Dihydroneopterin + Phosphate in the cytosol. Dihydroneopterin monophosphate dephosphorylase (EC 3.6.1.-), encoded by WP_002537178.1 or WP_002540369.1 or WP_039849707.1 or WP_039850164.1.
- Dihydroneopterin <-> 6-hydroxymethyl dihydropterin + Glycolaldehyde in the cytosol. Dihydroneopterin aldolase reversible (EC 4.1.2.25), encoded by WP_002537652.1.
- 6-hydroxymethyl dihydropterin + ATP -> 6-hydroxymethyl-dihydropterin pyrophosphate + AMP + H+ in the cytosol. 6-hydroxymethyl-dihydropterin pyrophosphokinase (EC 2.7.6.3), encoded by WP_002537441.1 or WP_002537650.1.
- GTP + 3 H2O -> 2,5-Diamino-6-(ribosylamino)-4-(3H)-pyrimidinone 5'-phosphate + Formate + 2 H+ + Diphosphate in the cytosol. GTP cyclohydrolase II (25drapp) (EC 3.5.4.25), encoded by WP_002536997.1 or WP_002540239.1.
- 2,5-Diamino-6-(ribosylamino)-4-(3H)-pyrimidinone 5'-phosphate + H+ + H2O -> 5-Amino-6-(5'-phosphoribosylamino)uracil + Ammonium in the cytosol. Diaminohydroxyphosphoribosylaminopryrimidine deaminase (25drapp) (EC 3.5.4.26), encoded by WP_002536573.1 or WP_002536994.1.
- 5-Amino-6-(5'-phosphoribosylamino)uracil + H+ + NADPH -> 5-Amino-6-(5'-phosphoribitylamino)uracil + NADP+ in the cytosol. 5-amino-6-(5-phosphoribosylamino)uracil reductase (EC 1.1.1.193), encoded by WP_002536573.1 or WP_002536994.1.
- 5-Amino-6-(5'-phosphoribitylamino)uracil + H2O -> 4-(1-D-Ribitylamino)-5-aminouracil + Phosphate in the cytosol. Pyrimidine phosphatase (EC 3.1.3.-), encoded by WP_002540409.1.
- ATP + GTP -> AMP + Guanosine 3'-diphosphate 5'-triphosphate + H+ in the cytosol. GTP diphosphokinase (EC 2.7.6.5), encoded by WP_002535890.1 or WP_002537558.1.
- Guanosine 3'-diphosphate 5'-triphosphate + H2O -> GTP + Diphosphate in the cytosol. Guanosine 3'-diphosphate 5'-triphosphate 3'-diphosphatase (EC 3.1.7.2), encoded by WP_002535359.1.
- Guanosine 3'-diphosphate 5'-triphosphate + H2O -> H+ + Phosphate + Guanosine 3',5'-bis(diphosphate) in the cytosol. Guanosine-5'-triphosphate,3'-diphosphate diphosphatase (EC 3.6.1.40), encoded by WP_002535473.1 or WP_002535668.1.
- 4-Methyl-5-(2-hydroxyethyl)-thiazole + ATP -> 4-Methyl-5-(2-phosphoethyl)-thiazole + ADP + H+ in the cytosol. Hydroxyethylthiazole kinase (EC 2.7.1.50), encoded by WP_002539090.1.
- 4-Amino-5-hydroxymethyl-2-methylpyrimidine + ATP -> 4-Amino-2-methyl-5-phosphomethylpyrimidine + ADP + H+ in the cytosol. Hydroxymethylpyrimidine kinase (ATP) (EC 2.7.1.49), encoded by WP_002537932.1 or WP_002539092.1.
- Chorismate <-> Isochorismate in the cytosol. Isochorismate synthase (EC 5.4.4.2), encoded by WP_002535544.1.
- H2O + Isochorismate -> 2,3-Dihydro-2,3-dihydroxybenzoate + Pyruvate in the cytosol. Isochorismatase (EC 3.3.2.1), no gene assigned.
- 2,3-Dihydro-2,3-dihydroxybenzoate + NAD+ <-> 2,3-Dihydroxybenzoate + H+ + NADH in the cytosol. 2,3-dihydro-2,3-dihydroxybenzoate dehydrogenase (EC 1.3.1.28), no gene assigned.
- 2,3-Dihydroxybenzoate + ATP + H+ -> (2,3-Dihydroxybenzoyl)adenylate + Diphosphate in the cytosol. 2,3-dihydroxybenzoate adenylate synthase (EC 2.7.7.58), encoded by WP_002542719.1.
- 3 (2,3-Dihydroxybenzoyl)adenylate + 3 L-seryl-AMP -> 6 AMP + Enterochelin + 9 H+ in the cytosol. Enterochelin synthase, encoded by WP_002541818.1.
- 3 (2,3-Dihydroxybenzoyl)adenylate + 3 L-seryl-AMP -> 6 AMP + Enterochelin + 6 H+ in the cytosol. Enterochelin synthase, encoded by WP_002541818.1.
- H+ + Octanoyl-ACP (n-C8:0ACP) -> Acyl carrier protein + Octanoate (protein bound) in the cytosol. Lipoyl(octanoyl) transferase, encoded by WP_002542317.1.
- 3-Methyl-2-oxobutanoate + H2O + 5,10-Methylenetetrahydrofolate -> 2-Dehydropantoate + 5,6,7,8-Tetrahydrofolate in the cytosol. 3-methyl-2-oxobutanoate hydroxymethyltransferase (EC 2.1.2.11), encoded by WP_002537440.1.
- 2-Dehydropantoate + H+ + NADPH -> NADP+ + (R)-Pantoate in the cytosol. 2-dehydropantoate 2-reductase (EC 1.1.1.169), encoded by WP_002535503.1 or WP_039849629.1 or WP_039849696.1.
- H2O + NAD+ -> AMP + 2 H+ + NMN in the cytosol. NAD diphosphatase (EC 3.6.1.9), encoded by WP_002537924.1 or WP_039850573.1.
- ATP + H+ + NMN -> NAD+ + Diphosphate in the cytosol. Nicotinamide-nucleotide adenylyltransferase (EC 2.7.7.18), encoded by WP_002535888.1.
- ATP + NAD+ -> ADP + H+ + NADP+ in the cytosol. NAD kinase (EC 2.7.1.23), encoded by WP_002535679.1.
- ATP + Deamino-NAD+ + Ammonium -> AMP + H+ + NAD+ + Diphosphate in the cytosol. NAD synthase (nh3) (EC 6.3.1.5), encoded by WP_002535889.1.
- H2O + NMN -> Phosphate + N Ribosylnicotinamide C11H15N2O5 in the extracellular space. Nmn hydrolysis (EC 3.1.3.5), encoded by WP_002535034.1 or WP_002539474.1.
- H2O + Nicotinamide -> Nicotinate + Ammonium in the cytosol. Nicotinamidase (EC 3.5.1.19), encoded by WP_002541870.1 or WP_002542700.1.
- ATP + H2O + Nicotinate + 5-Phospho-alpha-D-ribose 1-diphosphate -> ADP + Nicotinate D-ribonucleotide + Phosphate + Diphosphate in the cytosol. Nicotinic acid mononucleotide pyrophosphorylase (EC 6.3.4.21), encoded by WP_002539354.1.
- ATP + H+ + Octanoate (n-C8:0) -> AMP + Octanoate (protein bound) + Diphosphate in the cytosol. Octanoate non-lipoylated apo domain ligase, encoded by WP_002538933.1.
- ATP + N Ribosylnicotinamide C11H15N2O5 -> ADP + H+ + NMN in the cytosol. Ribosylnicotinamide kinase (EC 2.7.1.22), no gene assigned.
- ATP + H+ + L-Serine <-> Diphosphate + L-seryl-AMP in the cytosol. (L-seryl)adenylate synthase, encoded by WP_002541167.1.
- S-Adenosyl-L-methionine + NADPH + L-Tyrosine -> P-Cresol + 5'-Deoxyadenosine + Dehydroglycine + H+ + L-Methionine + NADP+ in the cytosol. Tyrosine lyase (EC 4.1.99.19), encoded by WP_002541595.1.

Genes: WP_002540407.1, WP_002540406.1, WP_002540425.1, WP_002541729.1, WP_002541730.1, WP_002541363.1, WP_083939804.1, WP_002536991.1, WP_002539327.1, WP_002535110.1, WP_039850464.1, WP_002535263.1, WP_002541600.1, WP_002536573.1, WP_002536994.1, WP_002540226.1, WP_002537516.1, WP_002535025.1, WP_002542117.1, WP_002542124.1, WP_002539076.1, WP_002535049.1, WP_002539188.1, WP_039850622.1, WP_002535407.1, WP_002541951.1, WP_039850558.1, WP_002540859.1, WP_039849547.1, WP_002537481.1, WP_002539701.1, WP_002536997.1, WP_002538010.1, WP_002540239.1, WP_002542719.1, WP_002535748.1, WP_002536473.1, WP_002539372.1, WP_002537789.1, WP_002535262.1, WP_002535540.1, WP_039849944.1, WP_002537652.1, WP_002540332.1, WP_002537008.1, WP_002539243.1, WP_002540347.1, WP_002537178.1, WP_002540369.1, WP_039849707.1, WP_039850164.1, WP_002537388.1, WP_002541055.1, WP_002537392.1, WP_002535503.1, WP_039849629.1, WP_039849696.1, WP_002536384.1, WP_002537007.1, WP_002539000.1, WP_002537498.1, WP_002541068.1, WP_002542136.1, WP_002541818.1, WP_002535463.1, WP_002539473.1, WP_002539474.1, WP_002536976.1, WP_002539623.1, WP_002540353.1, WP_002539905.1, WP_002540441.1, WP_002535359.1, WP_002537558.1, WP_002540078.1, WP_002542404.1, WP_002537922.1, WP_039849734.1, WP_002535478.1, WP_002537492.1, WP_002535026.1, WP_002535473.1, WP_002535668.1, WP_002535890.1, WP_002535404.1, WP_002535386.1, WP_002539090.1, WP_002539659.1, WP_002537932.1, WP_002539092.1, WP_002537441.1, WP_002537650.1, WP_002536935.1, WP_002536937.1, WP_039850150.1, WP_002536938.1, WP_002535544.1, WP_002537627.1, WP_002542317.1, WP_002542318.1, WP_002536953.1, WP_002539577.1, WP_002540390.1, WP_002537579.1, WP_002537578.1, WP_002541946.1, WP_002537440.1, WP_002541950.1, WP_002541945.1, WP_002535024.1, WP_002536327.1, WP_002537924.1, WP_039850573.1, WP_002535679.1, WP_002535889.1, WP_002539354.1, WP_002535888.1, WP_002535034.1, WP_002541870.1, WP_002542700.1, WP_002537400.1, WP_002540911.1, WP_039849616.1, WP_002538933.1, WP_002539235.1, WP_002535465.1, WP_002541585.1, WP_002535543.1, WP_002537439.1, WP_002542603.1, WP_039849851.1, WP_002537526.1, WP_039849608.1, WP_002537797.1, WP_002540409.1, WP_002542705.1, WP_002541579.1, WP_002535347.1, WP_002540759.1, WP_002542402.1, WP_002535331.1, WP_039849941.1, WP_002536998.1, WP_002540115.1, WP_002536995.1, WP_002541167.1, WP_002536975.1, WP_002538639.1, WP_002535542.1, WP_002536514.1, WP_002535537.1, WP_002535647.1, WP_002535538.1, WP_002537002.1, WP_002537015.1, WP_002537016.1, WP_002541594.1, WP_002541595.1, WP_002541598.1, WP_002541596.1, WP_002539089.1, WP_002541599.1, WP_002536381.1, WP_002539656.1, WP_002539657.1, WP_002542022.1